UDP-N-acetyl-alpha-D-glucosamine biosynthesis in Microbotryum silenes-dioicae

Class: Nucleotide-sugar biosynthesis. Proteins placed by automatic annotation (unreviewed entries).

Sub-pathway: N-acetyl-alpha-D-glucosamine 1-phosphate from alpha-D-glucosamine 6-phosphate (route I)
Step 1 of 2: glucosamine-phosphate N-acetyltransferase (EC 2.3.1.4). Genes: BQ5605_C015g07750 (BQ5605_C015G07750, A0A2X0LSR6)
  D-glucosamine 6-phosphate + acetyl-CoA = N-acetyl-D-glucosamine 6-phosphate + CoA + H(+) [RHEA:10292]
Step 2 of 2: phosphoacetylglucosamine mutase (EC 5.4.2.3). Genes: BQ5605_C013g07236 (BQ5605_C013G07236, A0A2X0MKP4)
  N-acetyl-alpha-D-glucosamine 1-phosphate = N-acetyl-D-glucosamine 6-phosphate [RHEA:23804]

Sub-pathway: alpha-D-glucosamine 6-phosphate from D-fructose 6-phosphate
Step 1 of 1: glutamine--fructose-6-phosphate transaminase (isomerizing) (EC 2.6.1.16). Genes: BQ5605_C027g10372 (BQ5605_C027G10372, A0A2X0NG13)
  D-fructose 6-phosphate + L-glutamine = D-glucosamine 6-phosphate + L-glutamate [RHEA:13237]

Not placed at a step:
Other members. Genes: BQ5605_C002g01437 (BQ5605_C002G01437, A0A2X0MTI4), BQ5605_C002g01457 (BQ5605_C002G01457, A0A2X0MTK2)
